Pectin biosynthesis in Lupinus albus

Class: Glycan metabolism. Proteins placed by automatic annotation (unreviewed entries).

Other members. Genes: Lalb_Chr23g0264881 (A0A6A4N1V6), Lalb_Chr19g0123851 (A0A6A4NE22), Lalb_Chr24g0399821 (A0A6A4NHT7), Lalb_Chr21g0318091 (A0A6A4NRN6), Lalb_Chr21g0318441 (A0A6A4NUN3), Lalb_Chr19g0127211 (A0A6A4NY38), Lalb_Chr17g0340091 (A0A6A4P2B9), Lalb_Chr18g0057521 (A0A6A4P551), Lalb_Chr14g0366651 (A0A6A4PBU8), Lalb_Chr12g0197351 (A0A6A4PL71), Lalb_Chr10g0097681 (A0A6A4PVF4), Lalb_Chr07g0176871 (A0A6A4Q7L9), Lalb_Chr06g0174791 (A0A6A4QFG1), Lalb_Chr02g0159001 (A0A6A4R2N4), Lalb_Chr01g0019871 (A0A6A4R7G5), Lalb_Chr01g0024051 (A0A6A4RCJ2), Lalb_Chr04g0248711 (A0A6A5MB06), Lalb_Chr06g0175061 (A0A6A5MXH7), Lalb_Chr20g0119671 (A0A6A5N584), Lalb_Chr02g0158611 (A0A6A5N5G3), Lalb_Chr22g0356371 (A0A6A5NBN9), Lalb_Chr13g0302701 (A0A6A5NHM4), Lalb_Chr22g0357061 (A0A6A5NMV9), Lalb_Chr14g0366081 (A0A6A5NQ49), Lalb_Chr10g0093101 (A0A6A5NR42), Lalb_Chr15g0088401 (A0A6A5PC58), Lalb_Chr03g0041391 (A0A6A5PEV5), Lalb_Chr01g0022211 (A0A6A5PM18), Lalb_Chr01g0006111 (A0A6A5PTQ2)
